polyamine metabolism
Eucalyptus grandis, MapMan bin assignment (MapMan 3, Phytozome 201)

Identifier: 22
Child terms with annotated genes: polyamine metabolism > synthesis (11); polyamine metabolism > degradation (1); polyamine metabolism (1); polyamine metabolism (1); polyamine metabolism (1); polyamine metabolism (1); polyamine metabolism (1)

polyamine metabolism > synthesis (11):
LOC104414305, LOC104414850, LOC104414933, LOC104418481, LOC104425204, LOC104435580, LOC104436011, LOC104437922, LOC104437941, LOC104438918, LOC104455805

polyamine metabolism > degradation (1):
LOC104455974

polyamine metabolism (1):
gaba

polyamine metabolism (1):
- agmatine

polyamine metabolism (1):
putrescine

polyamine metabolism (1):
- spermidine

polyamine metabolism (1):
spermine
